MapMan bin: RNA biosynthesis > RNA polymerase II-dependent transcription > transcription initiation > TFIIf basal transcription factor heterodimer > subunit beta
Species: Miscanthus sinensis
Database: MapMan bin assignment (PLAZA 5.0)
Identifier: 15.3.3.4.2
Parent bin: RNA biosynthesis > RNA polymerase II-dependent transcription > transcription initiation > TFIIf basal transcription factor heterodimer

Genes assigned to this bin (2):
- Misin17G198500
- Misin16G195100
